Myo-inositol biosynthesis in Symbiodinium pilosum

Class: Polyol metabolism. Proteins placed by automatic annotation (unreviewed entries).

Sub-pathway: myo-inositol from D-glucose 6-phosphate
Step 2 of 2: inositol-phosphate phosphatase (EC 3.1.3.25). Genes: IMPA1 (SPIL2461_LOCUS10999, A0A812RQG1)
  a myo-inositol phosphate + H2O = myo-inositol + phosphate [RHEA:24056]
